Organism: Pectobacterium fontis. Proteins placed by automatic annotation (unreviewed entries).

Sub-pathway: IMP from 5-formamido-1-(5-phospho-D-ribosyl)imidazole-4-carboxamide
Step 1 of 1: IMP cyclohydrolase (EC 3.5.4.10); phosphoribosylaminoimidazolecarboxamide formyltransferase (EC 2.1.2.3). Genes: purH (OI69_07465, A0A7V8IJV1)
  IMP + H2O = 5-formamido-1-(5-phospho-D-ribosyl)imidazole-4-carboxamide [RHEA:18445]
  (6R)-10-formyltetrahydrofolate + 5-amino-1-(5-phospho-beta-D-ribosyl)imidazole-4-carboxamide = 5-formamido-1-(5-phospho-D-ribosyl)imidazole-4-carboxamide + (6S)-5,6,7,8-tetrahydrofolate [RHEA:22192]

Sub-pathway: N(1)-(5-phospho-D-ribosyl)glycinamide from 5-phospho-alpha-D-ribose 1-diphosphate
Step 1 of 2: amidophosphoribosyltransferase (EC 2.4.2.14). Genes: purF (OI69_09865, A0A7V8IJ32)
  5-phospho-beta-D-ribosylamine + L-glutamate + diphosphate = 5-phospho-alpha-D-ribose 1-diphosphate + L-glutamine + H2O [RHEA:14905]
Step 2 of 2: phosphoribosylamine--glycine ligase (EC 6.3.4.13). Genes: purD (OI69_07460, A0A7V8L5S8)
  5-phospho-beta-D-ribosylamine + glycine + ATP = N(1)-(5-phospho-beta-D-ribosyl)glycinamide + ADP + phosphate + H(+) [RHEA:17453]

Sub-pathway: N(2)-formyl-N(1)-(5-phospho-D-ribosyl)glycinamide from N(1)-(5-phospho-D-ribosyl)glycinamide (10-formyl THF route)
Step 1 of 1: phosphoribosylglycinamide formyltransferase 1 (EC 2.1.2.2). Genes: purN (OI69_07525, A0A7V8IL08)
  N(1)-(5-phospho-beta-D-ribosyl)glycinamide + (6R)-10-formyltetrahydrofolate = N(2)-formyl-N(1)-(5-phospho-beta-D-ribosyl)glycinamide + (6S)-5,6,7,8-tetrahydrofolate + H(+) [RHEA:15053]

Sub-pathway: N(2)-formyl-N(1)-(5-phospho-D-ribosyl)glycinamide from N(1)-(5-phospho-D-ribosyl)glycinamide (formate route)
Step 1 of 1: phosphoribosylglycinamide formyltransferase 2 (EC 6.3.1.21). Genes: purT (OI69_00165, A0A7V8L730)
  N(1)-(5-phospho-beta-D-ribosyl)glycinamide + formate + ATP = N(2)-formyl-N(1)-(5-phospho-beta-D-ribosyl)glycinamide + ADP + phosphate + H(+) [RHEA:24829]

Sub-pathway: 5-amino-1-(5-phospho-D-ribosyl)imidazole from N(2)-formyl-N(1)-(5-phospho-D-ribosyl)glycinamide
Step 1 of 2: phosphoribosylformylglycinamidine synthase (EC 6.3.5.3). Genes: purL (OI69_16430, A0A7V8IGJ2)
  N(2)-formyl-N(1)-(5-phospho-beta-D-ribosyl)glycinamide + L-glutamine + ATP + H2O = 2-formamido-N(1)-(5-O-phospho-beta-D-ribosyl)acetamidine + L-glutamate + ADP + phosphate + H(+) [RHEA:17129]
Step 2 of 2: phosphoribosylformylglycinamidine cyclo-ligase (EC 6.3.3.1). Genes: purM (OI69_07530, A0A7V8IJF3)
  2-formamido-N(1)-(5-O-phospho-beta-D-ribosyl)acetamidine + ATP = 5-amino-1-(5-phospho-beta-D-ribosyl)imidazole + ADP + phosphate + H(+) [RHEA:23032]

Sub-pathway: 5-amino-1-(5-phospho-D-ribosyl)imidazole-4-carboxylate from 5-amino-1-(5-phospho-D-ribosyl)imidazole (N5-CAIR route)
Step 1 of 2: 5-(carboxyamino)imidazole ribonucleotide synthase (EC 6.3.4.18). Genes: purK (OI69_03590, A0A7V8ILA6)
  5-amino-1-(5-phospho-beta-D-ribosyl)imidazole + hydrogencarbonate + ATP = 5-carboxyamino-1-(5-phospho-D-ribosyl)imidazole + ADP + phosphate + 2 H(+) [RHEA:19317]
Step 2 of 2: 5-(carboxyamino)imidazole ribonucleotide mutase (EC 5.4.99.18). Genes: purE (OI69_03585, A0A7V8IN29)
  5-carboxyamino-1-(5-phospho-D-ribosyl)imidazole + H(+) = 5-amino-1-(5-phospho-D-ribosyl)imidazole-4-carboxylate [RHEA:13193]

Sub-pathway: 5-amino-1-(5-phospho-D-ribosyl)imidazole-4-carboxamide from 5-amino-1-(5-phospho-D-ribosyl)imidazole-4-carboxylate
Step 1 of 2: phosphoribosylaminoimidazolesuccinocarboxamide synthase (EC 6.3.2.6). Genes: purC (OI69_07600, A0A7V8IJK3)
  5-amino-1-(5-phospho-D-ribosyl)imidazole-4-carboxylate + L-aspartate + ATP = (2S)-2-[5-amino-1-(5-phospho-beta-D-ribosyl)imidazole-4-carboxamido]succinate + ADP + phosphate + 2 H(+) [RHEA:22628]
Step 2 of 2: adenylosuccinate lyase (EC 4.3.2.2). Genes: OI69_00040 (A0A7V8IMD0)
  N(6)-(1,2-dicarboxyethyl)-AMP = fumarate + AMP [RHEA:16853]
  (2S)-2-[5-amino-1-(5-phospho-beta-D-ribosyl)imidazole-4-carboxamido]succinate = 5-amino-1-(5-phospho-beta-D-ribosyl)imidazole-4-carboxamide + fumarate [RHEA:23920]

Sub-pathway: formate from 10-formyl-5,6,7,8-tetrahydrofolate
Step 1 of 1: formyltetrahydrofolate deformylase (EC 3.5.1.10). Genes: purU (OI69_01055, A0A7V8L6W7)
  (6R)-10-formyltetrahydrofolate + H2O = (6S)-5,6,7,8-tetrahydrofolate + formate + H(+) [RHEA:19833]

Not placed at a step:
Other members. Genes: OI69_01815 (A0A7V8ILQ2)

Pathway: IMP biosynthesis via de novo pathway (purine metabolism) in Pectobacterium fontis.
